Protein glycosylation in Aurantiacibacter zhengii

Class: Protein modification. Proteins placed by automatic annotation (unreviewed entries).

Other members. Genes: D2V07_03050 (A0A418NX91)
